Organism: Populus trichocarpa
Source: PlantGSEA

Genes (1):
- Potri.008G177900

Gene set: KEGG_UREASE
urease
